Methylglyoxal Metabolism in Leptospira noguchii serovar Panama str CZ214
Subsystem of EMBL GEMs Leptospira noguchii serovar Panama str CZ214, a genome-scale metabolic model of Leptospira noguchii serovar Panama str CZ214. It holds 4 reactions and 5 genes.
The model file names no subsystems; reactions are grouped by the subsystem or pathway that their identifiers have in BiGG, VMH, KEGG or MetaCyc, so a group may be only a fragment of its pathway.

1. Hydroxyacylglutathione hydrolase, EC 3.1.2.6
   H2O + (R)-S-Lactoylglutathione -> Reduced glutathione + H+ + D-Lactate  (cytosol)
   Genes: WP_002177602.1 or WP_081099756.1

2. Methylglyoxal synthase, EC 4.2.3.3
   Dihydroxyacetone phosphate -> Methylglyoxal + Phosphate  (cytosol)
   Genes: WP_002180510.1 (can also be spontaneous)

3. Aldose reductase (methylglyoxal), EC 1.1.1.-
   H+ + Methylglyoxal + NADPH -> Acetol + NADP+  (cytosol)
   Genes: WP_036056996.1

4. L-Lactaldehyde:NADP+ 1-oxidoreductase, EC 1.2.1.49
   H+ + Methylglyoxal + NADPH -> L-Lactaldehyde + NADP+  (cytosol)
   Genes: WP_017214001.1

Genes: WP_036056996.1, WP_002177602.1, WP_081099756.1, WP_017214001.1, WP_002180510.1